# Protein biosynthesis > ribosome biogenesis > large ribosomal subunit (LSU) > LSU processome

Organism: Oryza sativa Japonica Group
Source: MapMan bin assignment (MapMan store resource 541)

Protein biosynthesis > ribosome biogenesis > large ribosomal subunit (LSU) > LSU processome > pre-60S ribosomal subunit nuclear assembly (24):
LOC107276543, LOC4323989, LOC4325442, LOC4332803, LOC4332852, LOC4333814, LOC4334461, LOC4334625, LOC4337459, LOC4337783, LOC4338564, LOC4340048, LOC4340081, LOC4340389, LOC4342225, LOC4342993, LOC4343071, LOC4343215, LOC4343330, LOC4343819, LOC4345558, LOC4347950, LOC4350837, LOC_Os05g43130

Protein biosynthesis > ribosome biogenesis > large ribosomal subunit (LSU) > LSU processome > pre-60S ribosomal subunit nuclear export (10):
- LOC4349000 (nucleolar complex protein 2 homolog)
- LOC4338500 (ERBB-3 BINDING PROTEIN 1)
- LOC9270809 (uncharacterized LOC9270809)
- LOC4351580 (nucleolar complex protein 2 homolog)
- LOC4349548 (uncharacterized LOC4349548)
- LOC4349477 (uncharacterized LOC4349477)
- LOC4346414 (protein SLOW WALKER 2)
- LOC4341106 (nucleolar complex-associated protein 3)
- LOC4348797 (midasin)
- LOC4346346 (uncharacterized LOC4346346)

Protein biosynthesis > ribosome biogenesis > large ribosomal subunit (LSU) > LSU processome > 60S ribosomal subunit cytoplasmic maturation (12):
- LOC4352809 (GTPase LSG1-2)
- LOC4347787 (26S rRNA (cytosine-C(5))-methyltransferase NOP2B)
- LOC4344458 (uncharacterized LOC4344458)
- LOC4344253 (ribosome biogenesis protein NSA2 homolog)
- LOC4326910 (eukaryotic translation initiation factor 6-2)
- LOC4331462 (G-patch domain-containing protein 1)
- LOC4330579 (26S rRNA (cytosine-C(5))-methyltransferase NOP2B)
- LOC4333574 (GTPase LSG1-2)
- LOC4333588 (uncharacterized LOC4333588)
- LOC4344055 (eukaryotic translation initiation factor 6-2)
- LOC4329604 (uncharacterized LOC4329604)
- LOC4341920 (cytoplasmic 60S subunit biogenesis factor REI1 homolog 1)

Identifier: 17.1.2.2
Parent bin: Protein biosynthesis > ribosome biogenesis > large ribosomal subunit (LSU)
Child terms with annotated genes: Protein biosynthesis > ribosome biogenesis > large ribosomal subunit (LSU) > LSU processome > pre-60S ribosomal subunit nuclear assembly (24); Protein biosynthesis > ribosome biogenesis > large ribosomal subunit (LSU) > LSU processome > pre-60S ribosomal subunit nuclear export (10); Protein biosynthesis > ribosome biogenesis > large ribosomal subunit (LSU) > LSU processome > 60S ribosomal subunit cytoplasmic maturation (12)
